L-threonine biosynthesis in Leptomonas pyrrhocoris

Class: Amino-acid biosynthesis. Proteins placed by automatic annotation (unreviewed entries).

Sub-pathway: L-threonine from L-aspartate
Step 3 of 5: homoserine dehydrogenase (EC 1.1.1.3). Genes: ABB37_10026 (A0A0N0DQF2)
  L-homoserine + NADP(+) = L-aspartate 4-semialdehyde + NADPH + H(+) [RHEA:15761]
